Pentose phosphate pathway in Candidatus Fukatsuia symbiotica 5D

Genome GCF_003122425.1 (Gammaproteobacteria); 5 of 8 orthologous groups present.

- Pgl, 6-phosphogluconolactonase (COG0363; EC 3.1.1.31): CCS41_RS05435 (WP_072550632.1, 266 aa)
- Rpe, Ribulose-5-phosphate 3-epimerase (COG0036; EC 5.1.3.1): CCS41_RS11185 (WP_072550051.1, 234 aa)
- RpiA, Ribose 5-phosphate isomerase A (COG0120; EC 5.3.1.6): CCS41_RS10080 (WP_072550913.1, 218 aa)
- TktA, Transketolase (COG0021; EC 2.2.1.1): CCS41_RS08065 (WP_072549681.1, 674 aa)
- TalB, Transaldolase (COG0176; EC 2.2.1.2): CCS41_RS04655 (WP_072550505.1, 320 aa)
Not found in this genome: Zwf (COG0364), Gnd (COG0362), RpiB (COG0698)
